Heme biosynthesis in Candidatus Dadabacteria bacterium

Genome GCA_014075295.1 (Other_Bacteria); 10 of 14 orthologous groups present.

- GlnS, Glutamyl-tRNA synthetase (COG0008; EC 6.1.1.17): GKS04_00855 (QMU55745.1, 477 aa), GKS04_04385 (QMU56382.1, 545 aa)
  tRNA(Glu) + L-glutamate + ATP = L-glutamyl-tRNA(Glu) + AMP + diphosphate
- HemA, Glutamyl-tRNA reductase (COG0373; EC 1.2.1.70): GKS04_03705 (QMU56266.1, 447 aa)
  (S)-4-amino-5-oxopentanoate + tRNA(Glu) + NADP(+) = L-glutamyl-tRNA(Glu) + NADPH + H(+)
- HemL, Glutamate-1-semialdehyde aminotransferase (COG0001; EC 5.4.3.8): GKS04_00110 (QMU55606.1, 441 aa)
  (S)-4-amino-5-oxopentanoate = 5-aminolevulinate
- HemB, Delta-aminolevulinic acid dehydratase (porphobilinogen synthase) (COG0113; EC 4.2.1.24): GKS04_04460 (QMU56397.1, 339 aa)
  2 5-aminolevulinate = porphobilinogen + 2 H2O + H(+)
- HemC, Porphobilinogen deaminase (COG0181; EC 2.5.1.61): GKS04_03700 (QMU56265.1, 300 aa)
  4 porphobilinogen + H2O = hydroxymethylbilane + 4 NH4(+)
- HemD, Uroporphyrinogen-III synthase (COG1587; EC 4.2.1.75): GKS04_02730 (QMU56091.1, 513 aa)
  hydroxymethylbilane = uroporphyrinogen III + H2O
- HemE, Uroporphyrinogen-III decarboxylase (COG0407; EC 4.1.1.37): GKS04_03310 (QMU56195.1, 350 aa)
  uroporphyrinogen III + 4 H(+) = coproporphyrinogen III + 4 CO2
- HemN, Coproporphyrinogen III oxidase, SAM-dependent (COG0635; EC 1.3.98.3): GKS04_05595 (QMU56590.1, 388 aa)
  coproporphyrinogen III + 2 S-adenosyl-L-methionine = protoporphyrinogen IX + 2 5'-deoxyadenosine + 2 L-methionine + 2 CO2
- HemY, Protoporphyrinogen IX oxidase (COG1232; EC 1.3.3.4): GKS04_03320 (QMU56197.1, 465 aa)
  protoporphyrinogen IX + 3 O2 = protoporphyrin IX + 3 H2O2
- HemH, Protoheme ferro-lyase (ferrochelatase) (COG0276; EC 4.99.1.1): GKS04_03315 (QMU56196.1, 307 aa)
Not found in this genome: HemF (COG0408), FldA (COG0716), HemJ (COG1981), CysG2 (COG1648)
